Menaquinone biosynthesis in Cyanistes caeruleus

Class: Quinol/quinone metabolism. Proteins placed by automatic annotation (unreviewed entries).

Member: 4-hydroxybenzoate polyprenyltransferase (EC 2.5.1.39). Genes: UBIAD1 (A0A8C0V1C7)
  menadiol + (2E,6E,10E)-geranylgeranyl diphosphate = menaquinol-4 + diphosphate [RHEA:74083]
  all-trans-decaprenyl diphosphate + 4-hydroxybenzoate = 4-hydroxy-3-(all-trans-decaprenyl)benzoate + diphosphate [RHEA:44564]
